# Quorum sensing - Flavobacterium nakdongense
KEGG pathway fnd02024
Organism: Flavobacterium nakdongense (Prokaryotes > Bacteria > Bacteroidota > Flavobacterium)
Derived from the reference map by orthology, which does not show that the pathway is active here.
Only part of this genome's gene assignments is listed here.
Class: Cellular Processes > Cellular community - prokaryotes

Genes
  RF683_07045: long-chain fatty acid--CoA ligase [K01897; EC 6.2.1.3]
  secA (RF683_04350): preprotein translocase subunit SecA [K03070; EC 7.4.2.8]
  secE (RF683_02480): preprotein translocase subunit SecE [K03073]
  secG (RF683_02110): preprotein translocase subunit SecG [K03075]
  secY (RF683_08105): preprotein translocase subunit SecY [K03076]
  ffh (RF683_02910): signal recognition particle subunit SRP54 [K03106; EC 3.6.5.4]
  ftsY (RF683_03040): fused signal recognition particle receptor [K03110]
  yajC (RF683_07130): preprotein translocase subunit YajC [K03210]
  yidC (RF683_04430): YidC/Oxa1 family membrane protein insertase [K03217]
  ribD (RF683_07535): diaminohydroxyphosphoribosylaminopyrimidine deaminase / 5-amino-6-(5-phosphoribosylamino)uracil reductase [K11752; EC 3.5.4.26, 1.1.1.193]
  secDF (RF683_07250): SecD/SecF fusion protein [K12257]
